7,8-dihydroneopterin triphosphate biosynthesis in Flavobacterium gillisiae

Class: Cofactor biosynthesis. Proteins placed by automatic annotation (unreviewed entries).

Sub-pathway: 7,8-dihydroneopterin triphosphate from GTP
Step 1 of 1: GTP cyclohydrolase I (EC 3.5.4.16). Genes: folE (SAMN05443667_101659, A0A1H3XV47), folE (SAMN05443667_11368, A0A1H4FFD6)
  GTP + H2O = 7,8-dihydroneopterin 3'-triphosphate + formate + H(+) [RHEA:17473]
